MapMan bin: Protein homeostasis > ubiquitin-proteasome system > N-degron pathways > Arg/N-degron pathway > N-terminal modification > Nt-glutamine amidase (NTAQ)
Species: Punica granatum
Database: MapMan bin assignment (PLAZA 5.0)
Identifier: 19.2.1.2.1.3
Parent bin: Protein homeostasis > ubiquitin-proteasome system > N-degron pathways > Arg/N-degron pathway > N-terminal modification

Genes assigned to this bin (1):
- PGR004G0226
